Organism: Panthera tigris altaica. Proteins placed by automatic annotation (unreviewed entries).

Member: leukotriene-A4 hydrolase (EC 3.3.2.6). Genes: ENSPTIG00000014149.1 (A0A8C9M8Z2)
  leukotriene A4 + H2O = leukotriene B4 [RHEA:22324]

Pathway: leukotriene B4 biosynthesis (lipid metabolism) in Panthera tigris altaica.
